One subsystem of EMBL GEMs Clostridium lundense DSM 17049, a genome-scale metabolic model of Clostridium lundense DSM 17049: 18 reactions and 13 genes.
The model file names no subsystems; reactions are grouped by the subsystem or pathway that their identifiers have in BiGG, VMH, KEGG or MetaCyc, so a group may be only a fragment of its pathway.

1. Homoserine O trans acetylase, EC 2.3.1.31
   Acetyl-CoA + L-Homoserine ⇌ CoA + O Acetyl L homoserine  (cytosol)
   Genes: WP_027623173.1

2. O acetylhomoserine  thiol  lyase, EC 2.5.1.49
   Hydrogen sulfide + O Acetyl L homoserine → Acetate + H+ + L-Homocysteine  (cytosol)

3. Cystathionine beta synthase, EC 4.2.1.22
   L-Homocysteine + L-Serine → L-Cystathionine + H2O  (cytosol)
   Genes: WP_027624077.1

4. Cystathionine g lyase, EC 4.4.1.1
   L-Cystathionine + H2O → 2-Oxobutanoate + L-Cysteine + Ammonium  (cytosol)
   Genes: WP_027624079.1

5. Cystathionine b-lyase, EC 4.4.1.8
   L-Cystathionine + H2O → L-Homocysteine + Ammonium + Pyruvate  (cytosol)
   Genes: WP_034868374.1

6. Methionine synthase, EC 2.1.1.13
   5-Methyltetrahydrofolate + L-Homocysteine → H+ + L-Methionine + 5,6,7,8-Tetrahydrofolate  (cytosol)
   Genes: WP_027626002.1 or WP_027626003.1

7. Methionine adenosyltransferase, EC 2.5.1.6
   ATP + H2O + L-Methionine → S-Adenosyl-L-methionine + Phosphate + Diphosphate  (cytosol)
   Genes: WP_027623689.1 or WP_027625334.1

8. Cytosine 5 methyltransferase, EC 2.1.1.37
   S-Adenosyl-L-methionine + Cytosine ⇌ S-Adenosyl-L-homocysteine + H+ + 5-Methylcytosine  (cytosol)

9. S-adenosylhomocysteine nucleosidase, EC 3.2.2.9
   S-Adenosyl-L-homocysteine + H2O → Adenine + S-Ribosyl-L-homocysteine  (cytosol)
   Genes: WP_027624709.1

10. S-ribosylhomocysteine cleavage enzyme, EC 4.4.1.21
   S-Ribosyl-L-homocysteine → 4,5-dihydroxy-2,3-pentanedione + L-Homocysteine  (cytosol)
   Genes: WP_027624078.1 or WP_027626001.1

11. 4,5-dihydroxy-2,3-pentanedione cyclization (spontaneous)
   4,5-dihydroxy-2,3-pentanedione → (2R,4S)-2-methyl-2,4-dihydroxydihydrofuran-3-one  (cytosol)
   Genes: none (spontaneous)

12. (2R,4S)-2-methyl-2,3,3,4-tetrahydroxytetrahydrofuran synthesis (spontaneous)
   H2O + (2R,4S)-2-methyl-2,4-dihydroxydihydrofuran-3-one → (2R,4S)-2-methyl-2,3,3,4-tetrahydroxytetrahydrofuran  (cytosol)
   Genes: none (spontaneous)

13. Methionine g lyase, EC 4.4.1.11
   H2O + L-Methionine → 2-Oxobutanoate + Ammonium + Methanethiol  (cytosol)
   Genes: WP_027624087.1

14. Methionine oxidation (spontaneous)
   Hydrogen peroxide + L-Methionine → H2O + L-Methionine Sulfoxide  (cytosol)
   Genes: none (spontaneous)

15. L-methionine-S-oxide reductase, EC 1.8.4.14
   L-Methionine Sulfoxide + Reduced thioredoxin → H2O + L-Methionine + Oxidized thioredoxin  (cytosol)
   Genes: WP_027624631.1

16. Methionine oxidation 2 (spontaneous)
   Hydrogen peroxide + L-Methionine → H2O + L-methionine-R-sulfoxide  (cytosol)
   Genes: none (spontaneous)

17. L-methionine-R-sulfoxide reductase, EC 1.8.4.14
   L-methionine-R-sulfoxide + Reduced thioredoxin → H2O + L-Methionine + Oxidized thioredoxin  (cytosol)
   Genes: WP_027624631.1

18. Homoserine O-succinyltransferase, EC 2.3.1.46
   L-Homoserine + Succinyl-CoA → CoA + O-Succinyl-L-homoserine  (cytosol)

Genes: WP_027624709.1, WP_027624079.1, WP_034868374.1, WP_027624077.1, WP_027623173.1, WP_027623689.1, WP_027625334.1, WP_027624087.1, WP_027626002.1, WP_027626003.1, WP_027624631.1, WP_027624078.1, WP_027626001.1

Subsystem: Methionine Metabolism